Pathway: Glyoxylate and dicarboxylate metabolism - Bacillus aerius
KEGG pathway baei00630
Organism: Bacillus aerius (Prokaryotes > Bacteria > Bacilli > Bacillus)
Projected from a reference pathway through KEGG orthologs, so not all of it need apply to this organism.
Class: Metabolism > Carbohydrate metabolism

[Glyoxylate cycle (module M00012, partly present)]
Step 1: Acetyl-CoA + Oxaloacetate <=> Citrate. Citrate + CoA <=> Acetyl-CoA + H2O + Oxaloacetate (R00351, EC 2.3.3.1, 2.3.3.5). Catalysed by citrate synthase: mmgD (RE735_10485), citZ (RE735_06600).
Step 2: Citrate <=> cis-Aconitate. Citrate <=> cis-Aconitate + H2O (R01325, EC 4.2.1.3). Catalysed by aconitate hydratase: acnA (RE735_10900).
Step 3: cis-Aconitate <=> Isocitrate. Isocitrate <=> cis-Aconitate + H2O (R01900, EC 4.2.1.3). Catalysed by aconitate hydratase: acnA.
Step 4: Isocitrate => Glyoxylate. Reaction R00479. No gene is listed for this step.
Step 5: Acetyl-CoA + Glyoxylate => (S)-Malate. Reaction R00472 or R00473 then R10612. No gene is listed for this step.
Step 6: (S)-Malate <=> Oxaloacetate. (S)-Malate + NAD+ <=> Oxaloacetate + NADH + H+ (R00342, EC 1.1.1.37). Catalysed by malate dehydrogenase: mdh (RE735_06610).

[Further reactions]
- Acetyl-CoA => Acetoacetyl-CoA. 2 Acetyl-CoA <=> CoA + Acetoacetyl-CoA (R00238, EC 2.3.1.9). Catalysed by acetyl-CoA C-acetyltransferase: RE735_02400.
- (2S)-Ethylmalonyl-CoA <=> (2R)-Ethylmalonyl-CoA (R09979, EC 5.1.99.1). Catalysed by methylmalonyl-CoA/ethylmalonyl-CoA epimerase: RE735_09040.
- (S)-Methylmalonyl-CoA => (R)-Methylmalonyl-CoA. (R)-Methylmalonyl-CoA <=> (S)-Methylmalonyl-CoA (R02765, EC 5.1.99.1). Catalysed by methylmalonyl-CoA/ethylmalonyl-CoA epimerase: RE735_09040.
- Hydrogen peroxide => Oxygen. 2 Hydrogen peroxide <=> Oxygen + 2 H2O (R00009, EC 1.11.1.6). Catalysed by catalase: RE735_14765.
- Glycine => L-Serine. 5,10-Methylenetetrahydrofolate + Glycine + H2O <=> Tetrahydrofolate + L-Serine (R00945, EC 2.1.2.1). Catalysed by glycine hydroxymethyltransferase: glyA (RE735_02545).
- Hydroxypyruvate => D-Glycerate. D-Glycerate + NAD+ <=> Hydroxypyruvate + NADH + H+ (R01388, EC 1.1.1.26, 1.1.1.81). Catalysed by glyoxylate reductase: RE735_04460; glyoxylate/hydroxypyruvate/2-ketogluconate reductase: RE735_03550.
- Hydroxypyruvate => D-Glycerate. D-Glycerate + NADP+ <=> Hydroxypyruvate + NADPH + H+ (R01392, EC 1.1.1.79, 1.1.1.81). Catalysed by glyoxylate/hydroxypyruvate/2-ketogluconate reductase: RE735_03550.
- Glycine => Ammonia. Glycine + Tetrahydrofolate + NAD+ <=> 5,10-Methylenetetrahydrofolate + Ammonia + CO2 + NADH + H+ (R01221, EC 1.4.1.27). Catalysed by glycine cleavage system P protein (glycine dehydrogenase) subunit 1: gcvPA (RE735_08765); glycine cleavage system P protein (glycine dehydrogenase) subunit 2: gcvPB (RE735_08770); dihydrolipoyl dehydrogenase: lpdA (RE735_08975), lpdA (RE735_12555), lpdA (RE735_13475); glycine cleavage system T protein (aminomethyltransferase): gcvT (RE735_08760); glycine cleavage system H protein: gcvH (RE735_04255).
- Glycolate <=> Glyoxylate. Glycolate + NADP+ <=> Glyoxylate + NADPH + H+ (R00465, EC 1.1.1.79). Catalysed by glyoxylate/hydroxypyruvate/2-ketogluconate reductase: RE735_03550.
- Glycolate <=> Glyoxylate. Glycolate + NAD+ <=> Glyoxylate + NADH + H+ (R00717, EC 1.1.1.26). Catalysed by glyoxylate reductase: RE735_04460.
- L-Glutamate => L-Glutamine. ATP + L-Glutamate + Ammonia <=> ADP + Orthophosphate + L-Glutamine (R00253, EC 6.3.1.2). Catalysed by glutamine synthetase: glnA (RE735_11145).
- D-Glycerate <=> 2-Hydroxy-3-oxopropanoate. D-Glycerate + NAD+ <=> 2-Hydroxy-3-oxopropanoate + NADH + H+ (R01745, EC 1.1.1.60). Catalysed by 2-hydroxy-3-oxopropionate reductase: garR (RE735_01535).
- D-Glycerate <=> 2-Hydroxy-3-oxopropanoate. D-Glycerate + NADP+ <=> 2-Hydroxy-3-oxopropanoate + NADPH + H+ (R01747, EC 1.1.1.60). Catalysed by 2-hydroxy-3-oxopropionate reductase: garR.
- Acetate => Acetyl-CoA. ATP + Acetate + CoA <=> AMP + Diphosphate + Acetyl-CoA (R00235, EC 6.2.1.1). Catalysed by acetyl-CoA synthetase: acsA (RE735_06295), RE735_06375, RE735_10745.
- 4-Hydroxy-2-oxoglutarate <=> Pyruvate + Glyoxylate (R00470, EC 4.1.3.42). Catalysed by 2-dehydro-3-deoxyphosphogluconate aldolase / (4S)-4-hydroxy-2-oxoglutarate aldolase: RE735_02965.
- N-Formylderivatives => Formate. 10-Formyltetrahydrofolate + H2O <=> Formate + Tetrahydrofolate (R00944, EC 3.5.1.10). Catalysed by formyltetrahydrofolate deformylase: purU (RE735_13330).

[Compounds on the reference map, across all species]
Oxygen; CO2; Ammonia; Pyruvate; Acetyl-CoA; L-Glutamate; 2-Oxoglutarate; Hydrogen peroxide; Acetate; Oxaloacetate; Glycine; Succinate; Glyoxylate; Formate; L-Glutamine; L-Serine; Succinyl-CoA; Propanoyl-CoA; Glycerone phosphate; Butanoyl-CoA; (S)-Malate; Citrate; Glycolate; Hydroxypyruvate; 3-Phospho-D-glycerate; Oxalate; D-Glycerate; Glycolaldehyde; Isocitrate; Oxalyl-CoA; Acetoacetyl-CoA; cis-Aconitate; meso-Tartaric acid; 2-Phospho-D-glycerate; (S)-Methylmalonyl-CoA; Formyl-CoA; Crotonoyl-CoA; Pentanoyl-CoA; (R,R)-Tartaric acid; Dihydroxyfumarate; 2-Phosphoglycolate; 4-Hydroxy-2-oxoglutarate; 2-Hydroxy-3-oxopropanoate; D-Ribulose 1,5-bisphosphate; (R)-Methylmalonyl-CoA; Ethylene glycol; Mesaconate; 3-Ethylmalate; 3-Oxalomalate; 3-Propylmalate; Formyl phosphate; 2-Hydroxy-3-oxoadipate; 2-Hydroxy-3-oxosuccinate; trans-2,3-Epoxysuccinate; (R)-3-Hydroxybutanoyl-CoA; L-threo-3-Methylaspartate; L-Malyl-CoA; L-erythro-3-Methylmalyl-CoA; 2-Methylfumaryl-CoA; N-Formylderivatives; (2S)-Ethylmalonyl-CoA; (2S)-Methylsuccinyl-CoA; (2R)-Ethylmalonyl-CoA; D-Ribulose 1-phosphate

[Modules complete in this genome]
- Glycine cleavage system (M00621)

[Related pathways]
- Glycolysis / Gluconeogenesis; Citrate cycle (TCA cycle); Pentose phosphate pathway; Ascorbate and aldarate metabolism; Fatty acid degradation; Purine metabolism; Alanine, aspartate and glutamate metabolism; Glycine, serine and threonine metabolism; Pyruvate metabolism; Carbon fixation by Calvin cycle; Vitamin B6 metabolism; Nitrogen metabolism
